acetaldehyde biosynthesis I

Organism: Zea mays NC358
Source: MaizeGDB_E2P2_NC358 E2P2 pathway table (computationally predicted pathway/genome database)

Identifier: PWY-6333
Synonyms: anoxic acetaldehyde biosynthesis; flooding related acetaldehyde biosynthesis
Pathway class: Acetaldehyde Biosynthesis
Linked pathways: pyruvate -> glycolysis I (from glucose 6-phosphate)
Evidence in the reference record: experimental
References: PMID 12857811

Summary (from the reference record of this pathway):
Acetaldehyde is one of the products that are released by plants into the atmosphere. This compound is reactive and of immense interest to atmospheric chemists, who are not able to account for large amounts of biogenic acetaldehyde [PMID 19538397]. This pathway describes the biosynthesis of acetaldehyde under flooding conditions. Under these conditions acetaldehyde is primarily emmited from the roots. One source of acetaldehyde is ethanol, which is produced under anoxic conditions. The ethanol is reduced to acetaldehyde by alcohol dehydrogenase enzymes. Another source for acetaldehyde is pyruvate. The roots use glycosis as the main source of ATP under flooding, resulting in pyruvate formation. The pyruvate is decarboxylated by the pyruvate decarboxylase (PDC) to form acetaldehyde. Pyruvic decarboxylase (PDC) is essential for the survival of plants under anaerobic conditions [PMID 8806407]. Sequence comparison of cis-regulating signals of acetaldehyde dehydrogenase (adh) from different species such as Nicotiana tabacum, Pisum sativum and Zea mays showed that a short stretch of the promoter region may be involved in the anaerobic regulation of plant adh genes [PMID 3309331].

Reactions in order:
1. ethanol + NAD+ <=> acetaldehyde + NADH + H+ (EC 1.1.1.1; ALCOHOL-DEHYDROG-RXN)
   enzyme: alcohol dehydrogenase, encoded by Zm00037ab007110, Zm00037ab007120, Zm00037ab026750, Zm00037ab026760, Zm00037ab056770, Zm00037ab169550, Zm00037ab186980, Zm00037ab261960

Genes (8): Zm00037ab007110, Zm00037ab007120, Zm00037ab026750, Zm00037ab026760, Zm00037ab056770, Zm00037ab169550, Zm00037ab186980, Zm00037ab261960
